One subsystem of EMBL GEMs Youngiibacter fragilis 232 1, a genome-scale metabolic model of Youngiibacter fragilis 232 1: 6 reactions and 5 genes.
The model file names no subsystems; reactions are grouped by the subsystem or pathway that their identifiers have in BiGG, VMH, KEGG or MetaCyc, so a group may be only a fragment of its pathway.

reaction | equation | compartment | EC | gene rule | PMID
3 4 dihydroxyphenylacetate 2 3 dioxygenase | O2 + 3-4-Dihydroxyphenylacetate -> H+ + 2-Hydroxy-5-carboxymethylmuconate-Semialdehyde | cytosol | 1.13.11.15 | WP_023383840.1 | -
4 carboxy 2 hydroxymuconate 6 semialdehyde dehydrogenase | H2O + NAD+ + 2-Hydroxy-5-carboxymethylmuconate-Semialdehyde -> 2 H+ + NADH + 5-Carboxymethyl-2-hydroxymuconate | cytosol | 1.2.1.60 | WP_023385647.1 | -
5 carboxymethyl 2 hydroxymuconate delta isomerase | 5-Carboxymethyl-2-hydroxymuconate -> 5-Carboxy-2-oxohept-3-enedioate | cytosol | 5.3.3.10 | - | -
5 carboxy 2 oxohept 3 enedioate decarboxylation | H+ + 5-Carboxy-2-oxohept-3-enedioate -> CO2 + 2-Hydroxyhepta-2-4-dienedioate | cytosol | - | WP_023387268.1 | -
2hh24dd hydratase | H2O + 2-Hydroxyhepta-2-4-dienedioate -> 4-Hydroxy-2-ketopimelate | cytosol | - | WP_023383387.1 | -
4h2kpi Lyase | 4-Hydroxy-2-ketopimelate -> Pyruvate + Succinic semialdehyde | cytosol | 4.1.2.52 | WP_082447791.1 | -

Subsystem: 4 hydroxyphenylacetate catabolism